Protoporphyrin-IX biosynthesis in Acidithiobacillus caldus ATCC 51756

Class: Porphyrin-containing compound metabolism. Proteins placed by automatic annotation (unreviewed entries).

Sub-pathway: 5-aminolevulinate from L-glutamyl-tRNA(Glu)
Step 1 of 2: glutamyl-tRNA reductase (EC 1.2.1.70). Genes: hemA (Acaty_c0491, A0A059ZS89)
  (S)-4-amino-5-oxopentanoate + tRNA(Glu) + NADP(+) = L-glutamyl-tRNA(Glu) + NADPH + H(+) [RHEA:12344]
Step 2 of 2: glutamate-1-semialdehyde 2,1-aminomutase (EC 5.4.3.8). Genes: hemL (Acaty_c2732, A0A059ZUT7)
  (S)-4-amino-5-oxopentanoate = 5-aminolevulinate [RHEA:14265]

Sub-pathway: coproporphyrinogen-III from 5-aminolevulinate
Step 1 of 4: porphobilinogen synthase (EC 4.2.1.24). Genes: Acaty_c2660 (A0A059ZYG1)
  2 5-aminolevulinate = porphobilinogen + 2 H2O + H(+) [RHEA:24064]
Step 2 of 4: hydroxymethylbilane synthase (EC 2.5.1.61). Genes: hemC (Acaty_c2658, A0A060A2P3)
  4 porphobilinogen + H2O = hydroxymethylbilane + 4 NH4(+) [RHEA:13185]
Step 3 of 4: uroporphyrinogen-III synthase (EC 4.2.1.75). Genes: Acaty_c2659 (A0A060A312)
  hydroxymethylbilane = uroporphyrinogen III + H2O [RHEA:18965]
Step 4 of 4: uroporphyrinogen decarboxylase (EC 4.1.1.37). Genes: hemE (Acaty_c1533, A0A059ZVB1)
  uroporphyrinogen III + 4 H(+) = coproporphyrinogen III + 4 CO2 [RHEA:19865]

Sub-pathway: protoporphyrinogen-IX from coproporphyrinogen-III (AdoMet route)
Step 1 of 1: coproporphyrinogen dehydrogenase (EC 1.3.98.3). Genes: Acaty_c2616 (A0A059ZUH2)
  coproporphyrinogen III + 2 S-adenosyl-L-methionine = protoporphyrinogen IX + 2 5'-deoxyadenosine + 2 L-methionine + 2 CO2 [RHEA:15425]

Sub-pathway: protoporphyrinogen-IX from coproporphyrinogen-III (O2 route)
Step 1 of 1: coproporphyrinogen oxidase (EC 1.3.3.3). Genes: hemF (Acaty_c0719, A0A059ZXF4)
  coproporphyrinogen III + O2 + 2 H(+) = protoporphyrinogen IX + 2 CO2 + 2 H2O [RHEA:18257]
